A KEGG organism pathway
Organism: Streptomyces carpaticus SCPM-O-B-9993 (Prokaryotes > Bacteria > Actinomycetota > Kitasatosporales)
Derived from the reference map by orthology, which does not show that the pathway is active here.
Only part of this genome's gene assignments is listed here.

## Genes
* mmuM (N0X72_23725): homocysteine S-methyltransferase [K00547; EC 2.1.1.10]

Name of this pathway: Folate transport and metabolism - Streptomyces carpaticus SCPM-O-B-9993
KEGG pathway scaf04981
Class: Organismal Systems > Digestive system
